A KEGG organism pathway
Organism: Alistipes sp. dk3624 (Prokaryotes > Bacteria > Bacteroidota > Alistipes)
Derived from the reference map by orthology, which does not show that the pathway is active here.

[Reactions]
* UDP-glucose <=> UDP-glucuronate. UDP-glucose + H2O + 2 NAD+ <=> UDP-glucuronate + 2 NADH + 2 H+ (R00286, EC 1.1.1.22). Catalysed by UDPglucose 6-dehydrogenase: GFH31_07260.
* D-Xylulose <=> D-Xylulose 5-phosphate. ATP + D-Xylulose <=> ADP + D-Xylulose 5-phosphate (R01639, EC 2.7.1.17). Catalysed by xylulokinase: GFH31_02700.
* D-Glucuronate <=> D-Fructuronate (R01482, EC 5.3.1.12). Catalysed by glucuronate isomerase: uxaC (GFH31_05760).
* D-Mannonate <=> 2-Dehydro-3-deoxy-D-gluconate. D-Mannonate <=> 2-Dehydro-3-deoxy-D-gluconate + H2O (R05606, EC 4.2.1.8). Catalysed by mannonate dehydratase: uxuA (GFH31_11115).
* D-Galacturonate <=> D-Tagaturonate (R01983, EC 5.3.1.12). Catalysed by glucuronate isomerase: uxaC.
* L-Xylulose <=> L-Xylulose 1-phosphate. ATP + L-Xylulose <=> ADP + L-Xylulose 1-phosphate (R01902, EC 2.7.1.5). Catalysed by rhamnulokinase: GFH31_11095.
* L-Xylulose 1-phosphate <=> Glycerone phosphate + Glycolaldehyde (R01785, EC 4.1.2.19). Catalysed by rhamnulose-1-phosphate aldolase: rhaD (GFH31_01415).
* D-Xylose <=> D-Xylulose (R01432, EC 5.3.1.5). Catalysed by xylose isomerase: GFH31_02770, xylA (GFH31_02695).
* 5-Dehydro-4-deoxy-D-glucuronate <=> (4S)-4,6-Dihydroxy-2,5-dioxohexanoate (R04383, EC 5.3.1.17). Catalysed by 4-deoxy-L-threo-5-hexosulose-uronate ketol-isomerase: kduI (GFH31_01450).
* 4-Deoxy-L-threo-hex-4-enopyranuronate <=> 5-Dehydro-4-deoxy-D-glucuronate (R13196, EC 4.2.99.25). Catalysed by unsaturated pyranuronate lyase: GFH31_00275.
* D-Ribulose 5-phosphate <=> D-Xylulose 5-phosphate (R01529, EC 5.1.3.1). Catalysed by ribulose-phosphate 3-epimerase: rpe (GFH31_11760).
* D-Ribulose 1-phosphate <=> Glycerone phosphate + Glycolaldehyde (R12696, EC 4.1.2.17). Catalysed by L-fuculose-phosphate aldolase: GFH31_11485.
* L-Arabinose <=> L-Ribulose (R01761, EC 5.3.1.4). Catalysed by L-arabinose isomerase: GFH31_11545.
* L-Ribulose 5-phosphate <=> L-Xylulose 5-phosphate (R03244, EC 5.1.3.22). Catalysed by L-ribulose-5-phosphate 3-epimerase: GFH31_12510.

This pathway is Pentose and glucuronate interconversions - Alistipes sp. dk3624.
KEGG pathway ald00040
Class: Metabolism > Carbohydrate metabolism
